IMP biosynthesis via de novo pathway in Roseovarius halotolerans

Class: Purine metabolism. Proteins placed by automatic annotation (unreviewed entries).

Sub-pathway: IMP from 5-formamido-1-(5-phospho-D-ribosyl)imidazole-4-carboxamide
Step 1 of 1: IMP cyclohydrolase (EC 3.5.4.10); phosphoribosylaminoimidazolecarboxamide formyltransferase (EC 2.1.2.3). Genes: purH (ROH8110_01976, A0A1X6Z2A0)
  IMP + H2O = 5-formamido-1-(5-phospho-D-ribosyl)imidazole-4-carboxamide [RHEA:18445]
  (6R)-10-formyltetrahydrofolate + 5-amino-1-(5-phospho-beta-D-ribosyl)imidazole-4-carboxamide = 5-formamido-1-(5-phospho-D-ribosyl)imidazole-4-carboxamide + (6S)-5,6,7,8-tetrahydrofolate [RHEA:22192]

Sub-pathway: N(1)-(5-phospho-D-ribosyl)glycinamide from 5-phospho-alpha-D-ribose 1-diphosphate
Step 1 of 2: amidophosphoribosyltransferase (EC 2.4.2.14). Genes: purF_1 (ROH8110_00932, A0A1X6YJQ3)
  5-phospho-beta-D-ribosylamine + L-glutamate + diphosphate = 5-phospho-alpha-D-ribose 1-diphosphate + L-glutamine + H2O [RHEA:14905]
Step 2 of 2: phosphoribosylamine--glycine ligase (EC 6.3.4.13). Genes: purD (ROH8110_02687, A0A1X6ZFJ0)
  5-phospho-beta-D-ribosylamine + glycine + ATP = N(1)-(5-phospho-beta-D-ribosyl)glycinamide + ADP + phosphate + H(+) [RHEA:17453]

Sub-pathway: N(2)-formyl-N(1)-(5-phospho-D-ribosyl)glycinamide from N(1)-(5-phospho-D-ribosyl)glycinamide (10-formyl THF route)
Step 1 of 1: phosphoribosylglycinamide formyltransferase 1 (EC 2.1.2.2). Genes: purN (ROH8110_01373, A0A1X6YR05)
  N(1)-(5-phospho-beta-D-ribosyl)glycinamide + (6R)-10-formyltetrahydrofolate = N(2)-formyl-N(1)-(5-phospho-beta-D-ribosyl)glycinamide + (6S)-5,6,7,8-tetrahydrofolate + H(+) [RHEA:15053]

Sub-pathway: 5-amino-1-(5-phospho-D-ribosyl)imidazole from N(2)-formyl-N(1)-(5-phospho-D-ribosyl)glycinamide
Step 1 of 2: phosphoribosylformylglycinamidine synthase (EC 6.3.5.3). Genes: purL (ROH8110_00861, A0A1X6YIM8), purS (ROH8110_01362, A0A1X6YQ66)
  N(2)-formyl-N(1)-(5-phospho-beta-D-ribosyl)glycinamide + L-glutamine + ATP + H2O = 2-formamido-N(1)-(5-O-phospho-beta-D-ribosyl)acetamidine + L-glutamate + ADP + phosphate + H(+) [RHEA:17129]
Step 1 of 2: phosphoribosylformylglycinamidine synthase (EC 6.3.5.3); glutaminase (EC 3.5.1.2). Genes: purQ (ROH8110_01361, A0A1X6YQ85)
  N(2)-formyl-N(1)-(5-phospho-beta-D-ribosyl)glycinamide + L-glutamine + ATP + H2O = 2-formamido-N(1)-(5-O-phospho-beta-D-ribosyl)acetamidine + L-glutamate + ADP + phosphate + H(+) [RHEA:17129]
  L-glutamine + H2O = L-glutamate + NH4(+) [RHEA:15889]
Step 2 of 2: phosphoribosylformylglycinamidine cyclo-ligase (EC 6.3.3.1). Genes: purM (ROH8110_01374, A0A1X6YQ28)
  2-formamido-N(1)-(5-O-phospho-beta-D-ribosyl)acetamidine + ATP = 5-amino-1-(5-phospho-beta-D-ribosyl)imidazole + ADP + phosphate + H(+) [RHEA:23032]

Sub-pathway: 5-amino-1-(5-phospho-D-ribosyl)imidazole-4-carboxylate from 5-amino-1-(5-phospho-D-ribosyl)imidazole (N5-CAIR route)
Step 1 of 2: 5-(carboxyamino)imidazole ribonucleotide synthase (EC 6.3.4.18). Genes: purK (ROH8110_01573, A0A1X6YW45)
  5-amino-1-(5-phospho-beta-D-ribosyl)imidazole + hydrogencarbonate + ATP = 5-carboxyamino-1-(5-phospho-D-ribosyl)imidazole + ADP + phosphate + 2 H(+) [RHEA:19317]
Step 2 of 2: 5-(carboxyamino)imidazole ribonucleotide mutase (EC 5.4.99.18). Genes: purE (ROH8110_01572, A0A1X6YWG3)
  5-carboxyamino-1-(5-phospho-D-ribosyl)imidazole + H(+) = 5-amino-1-(5-phospho-D-ribosyl)imidazole-4-carboxylate [RHEA:13193]

Sub-pathway: 5-amino-1-(5-phospho-D-ribosyl)imidazole-4-carboxamide from 5-amino-1-(5-phospho-D-ribosyl)imidazole-4-carboxylate
Step 1 of 2: phosphoribosylaminoimidazolesuccinocarboxamide synthase (EC 6.3.2.6). Genes: purC (ROH8110_01363, A0A1X6YQS4)
  5-amino-1-(5-phospho-D-ribosyl)imidazole-4-carboxylate + L-aspartate + ATP = (2S)-2-[5-amino-1-(5-phospho-beta-D-ribosyl)imidazole-4-carboxamido]succinate + ADP + phosphate + 2 H(+) [RHEA:22628]
Step 2 of 2: adenylosuccinate lyase (EC 4.3.2.2). Genes: purB (ROH8110_00756, A0A1X6YI44)
  (2S)-2-[5-amino-1-(5-phospho-beta-D-ribosyl)imidazole-4-carboxamido]succinate = 5-amino-1-(5-phospho-beta-D-ribosyl)imidazole-4-carboxamide + fumarate [RHEA:23920]
  N(6)-(1,2-dicarboxyethyl)-AMP = fumarate + AMP [RHEA:16853]
